Adenosylcobalamin biosynthesis in Myroides odoratus

Class: Cofactor biosynthesis. Proteins placed by automatic annotation (unreviewed entries).

Sub-pathway: adenosylcobalamin from cob(II)yrinate a,c-diamide
Step 2 of 7: corrinoid adenosyltransferase (EC 2.5.1.17). Genes: yvqK (NCTC11179_01857, A0A378RMV2)
  2 cob(II)alamin + reduced [electron-transfer flavoprotein] + 2 ATP = 2 adenosylcob(III)alamin + 2 triphosphate + oxidized [electron-transfer flavoprotein] + 3 H(+) [RHEA:28671]
  2 cob(II)yrinate a,c diamide + reduced [electron-transfer flavoprotein] + 2 ATP = 2 adenosylcob(III)yrinate a,c-diamide + 2 triphosphate + oxidized [electron-transfer flavoprotein] + 3 H(+) [RHEA:11528]
